# Phenylalanine metabolism - Centruroides vittatus (striped bark scorpion)
KEGG pathway cvs00360
Organism: Centruroides vittatus (striped bark scorpion) (Eukaryotes > Animals > other Arthropods > Chelicerates)
The steps and any description are KEGG's general ones. This genome's genes are matched to them by orthology.
Only part of this genome's gene assignments is listed here.
Class: Metabolism > Amino acid metabolism

Reactions
  Phenylpyruvate <=> L-Phenylalanine. L-Phenylalanine + 2-Oxoglutarate <=> Phenylpyruvate + L-Glutamate (R00694, EC 2.6.1.1). Catalysed by aspartate aminotransferase, cytoplasmic: 136981767, Got1 (136981773); aspartate aminotransferase, mitochondrial: Got2 (136983950).
  Phenylacetaldehyde <=> Phenylacetic acid. Phenylacetaldehyde + NAD+ + H2O <=> Phenylacetic acid + NADH + H+ (R02536, EC 1.2.1.5). Catalysed by aldehyde dehydrogenase (NAD(P)+): 136989478.
  Phenylacetaldehyde <=> Phenylacetic acid. Phenylacetaldehyde + NADP+ + H2O <=> Phenylacetic acid + NADPH + H+ (R02537, EC 1.2.1.5). Catalysed by aldehyde dehydrogenase (NAD(P)+): 136989478.
  Phenylpyruvate <=> 2-Hydroxy-3-phenylpropenoate (R01378, EC 5.3.2.1). Catalysed by phenylpyruvate tautomerase: 136968788.
  L-Phenylalanine => Phenethylamine. L-Phenylalanine <=> Phenethylamine + CO2 (R00699, EC 4.1.1.28). Catalysed by aromatic-L-amino-acid/L-tryptophan decarboxylase: 136979688.
  Phenethylamine <=> Phenylacetaldehyde. Phenethylamine + Oxygen + H2O <=> Phenylacetaldehyde + Ammonia + Hydrogen peroxide (R02613, EC 1.4.3.4). Catalysed by monoamine oxidase: 136981088.
  L-Phenylalanine => L-Tyrosine. Tetrahydrobiopterin + L-Phenylalanine + Oxygen <=> Dihydrobiopterin + L-Tyrosine + H2O (R01795, EC 1.14.16.1). Catalysed by phenylalanine-4-hydroxylase: Hn (136970374).
